A KEGG organism pathway
Organism: Actinia tenebrosa (Australian red waratah sea anemone) (Eukaryotes > Animals > other Eumetazoa > Cnidarians)
Genes are placed on KEGG's reference pathway by orthology. The organism may not use every step.

[Reaction sequence 1]
Step 1: Uracil <=> 5,6-Dihydrouracil. 5,6-Dihydrouracil + NADP+ <=> Uracil + NADPH + H+ (R00978, EC 1.3.1.2). Catalysed by dihydropyrimidine dehydrogenase (NADP+): 116293513.
Step 2: 5,6-Dihydrouracil <=> 3-Ureidopropionate. 5,6-Dihydrouracil + H2O <=> 3-Ureidopropionate (R02269, EC 3.5.2.2). Catalysed by dihydropyrimidinase: 116307765.
Step 3: 3-Ureidopropionate => beta-Alanine. 3-Ureidopropionate + H2O <=> beta-Alanine + CO2 + Ammonia (R00905, EC 3.5.1.6). Catalysed by beta-ureidopropionase: 116289666.
Step 4: New starting compound: Thymine <=> (R)-5,6-Dihydrothymine. (R)-5,6-Dihydrothymine + NADP+ <=> Thymine + NADPH + H+ (R01415, EC 1.3.1.2). Catalysed by dihydropyrimidine dehydrogenase (NADP+): 116293513.
Step 5: (R)-5,6-Dihydrothymine <=> (R)-3-Ureidoisobutyrate. (R)-5,6-Dihydrothymine + H2O <=> (R)-3-Ureidoisobutyrate (R03055, EC 3.5.2.2). Catalysed by dihydropyrimidinase: 116307765.
Step 6: (R)-3-Ureidoisobutyrate => (R)-3-Amino-2-methylpropanoate. (R)-3-Ureidoisobutyrate + H2O <=> (R)-3-Amino-2-methylpropanoate + CO2 + Ammonia (R04666, EC 3.5.1.6). Catalysed by beta-ureidopropionase: 116289666.

[Reaction sequence 2]
Step 1: UDP => dUDP. dUDP + Thioredoxin disulfide + H2O <=> Thioredoxin + UDP (R02018, EC 1.17.4.1). Catalysed by ribonucleoside-diphosphate reductase subunit M1: 116297865; ribonucleoside-diphosphate reductase subunit M2: 116288932.
Step 2: dUDP <=> dUTP. ATP + dUDP <=> ADP + dUTP (R02331, EC 2.7.4.6). Catalysed by nucleoside-diphosphate kinase: 116286768, 116296968, 116288840; adenylate/nucleoside-diphosphate kinase: 116308064.
Step 3: dUTP => dUMP. dUTP + H2O <=> dUMP + Diphosphate (R02100, EC 3.6.1.23). Catalysed by dUTP diphosphatase: 116296262.
Step 4: dUMP => dTMP. dUMP + 5,10-Methylenetetrahydrofolate <=> Dihydrofolate + dTMP (R02101, EC 2.1.1.45). Catalysed by thymidylate synthase: 116294180.
Step 5: dTMP => dTDP. ATP + dTMP <=> ADP + dTDP (R02094, EC 2.7.4.9). Catalysed by dTMP kinase: 116291695.
Step 6: dTDP <=> dTTP. ATP + dTDP <=> ADP + dTTP (R02093, EC 2.7.4.6). Catalysed by nucleoside-diphosphate kinase: 116286768, 116296968, 116288840; adenylate/nucleoside-diphosphate kinase: 116308064.

[Reaction sequence 3]
Step 1: UMP <=> UDP. ATP + UMP <=> ADP + UDP (R00158, EC 2.7.4.14). Catalysed by UMP-CMP kinase: 116299753.
Step 2: UDP <=> UTP. ATP + UDP <=> ADP + UTP (R00156, EC 2.7.4.6). Catalysed by nucleoside-diphosphate kinase: 116286768, 116296968, 116288840; adenylate/nucleoside-diphosphate kinase: 116308064.
Step 3: UTP => CTP. ATP + UTP + Ammonia <=> ADP + Orthophosphate + CTP (R00571, EC 6.3.4.2). Catalysed by CTP synthase: 116308857. Alternatively: ATP + UTP + L-Glutamine + H2O <=> ADP + Orthophosphate + CTP + L-Glutamate (R00573, EC 6.3.4.2). Catalysed by CTP synthase: 116308857.
Step 4: CTP <=> CDP. ATP + CDP <=> ADP + CTP (R00570, EC 2.7.4.6). Catalysed by nucleoside-diphosphate kinase: 116286768, 116296968, 116288840; adenylate/nucleoside-diphosphate kinase: 116308064.

[Reaction sequence 4]
Step 1: ADP => dADP. dADP + Thioredoxin disulfide + H2O <=> Thioredoxin + ADP (R02017, EC 1.17.4.1). Catalysed by ribonucleoside-diphosphate reductase subunit M1: 116297865; ribonucleoside-diphosphate reductase subunit M2: 116288932.
Step 2: dADP => dATP. ATP + dADP <=> ADP + dATP (R01137, EC 2.7.4.6). Catalysed by nucleoside-diphosphate kinase: 116286768, 116296968, 116288840; adenylate/nucleoside-diphosphate kinase: 116308064.
Step 3: New starting compound: GDP => dGDP. dGDP + Thioredoxin disulfide + H2O <=> GDP + Thioredoxin (R02019, EC 1.17.4.1). Catalysed by ribonucleoside-diphosphate reductase subunit M1: 116297865; ribonucleoside-diphosphate reductase subunit M2: 116288932.
Step 4: dGDP => dGTP. ATP + dGDP <=> ADP + dGTP (R01857, EC 2.7.4.6). Catalysed by nucleoside-diphosphate kinase: 116286768, 116296968, 116288840; adenylate/nucleoside-diphosphate kinase: 116308064.
Step 5: New starting compound: CDP => dCDP. dCDP + Thioredoxin disulfide + H2O <=> Thioredoxin + CDP (R02024, EC 1.17.4.1). Catalysed by ribonucleoside-diphosphate reductase subunit M1: 116297865; ribonucleoside-diphosphate reductase subunit M2: 116288932.
Step 6: dCDP <=> dCTP. ATP + dCDP <=> ADP + dCTP (R02326, EC 2.7.4.6). Catalysed by nucleoside-diphosphate kinase: 116286768, 116296968, 116288840; adenylate/nucleoside-diphosphate kinase: 116308064.
Step 7: New starting compound: UDP => dUDP. Reaction R02018 (116297865, 116288932), as in step 1 of reaction sequence 2.
Step 8: dUDP <=> dUTP. Reaction R02331 (116286768, 116296968, 116288840, 116308064), as in step 2 of reaction sequence 2.

[Reaction sequence 5]
Step 1: L-Glutamine => Carbamoyl phosphate. 2 ATP + L-Glutamine + HCO3- + H2O <=> 2 ADP + Orthophosphate + L-Glutamate + Carbamoyl phosphate (R00575, EC 6.3.5.5). Catalysed by carbamoyl-phosphate synthase / aspartate carbamoyltransferase / dihydroorotase: 116308028.
Step 2: Carbamoyl phosphate => N-Carbamoyl-L-aspartate. Carbamoyl phosphate + L-Aspartate <=> Orthophosphate + N-Carbamoyl-L-aspartate (R01397, EC 2.1.3.2). Catalysed by carbamoyl-phosphate synthase / aspartate carbamoyltransferase / dihydroorotase: 116308028.
Step 3: N-Carbamoyl-L-aspartate <=> (S)-Dihydroorotate. (S)-Dihydroorotate + H2O <=> N-Carbamoyl-L-aspartate (R01993, EC 3.5.2.3). Catalysed by carbamoyl-phosphate synthase / aspartate carbamoyltransferase / dihydroorotase: 116308028.
Step 4: (S)-Dihydroorotate <=> Orotate. (S)-Dihydroorotate + Quinone <=> Orotate + Hydroquinone (R01868, EC 1.3.5.2). Catalysed by dihydroorotate dehydrogenase: 116306358.
Step 5: Orotate + 5-Phospho-alpha-D-ribose 1-diphosphate <=> Orotidine 5'-phosphate. Orotidine 5'-phosphate + Diphosphate <=> Orotate + 5-Phospho-alpha-D-ribose 1-diphosphate (R01870, EC 2.4.2.10). Catalysed by uridine monophosphate synthetase: 116291302.
Step 6: Orotidine 5'-phosphate => UMP. Orotidine 5'-phosphate <=> UMP + CO2 (R00965, EC 4.1.1.23). Catalysed by uridine monophosphate synthetase: 116291302.

[Further reactions]
  UMP => Uridine. UMP + H2O <=> Uridine + Orthophosphate (R00963, EC 3.1.3.5). Catalysed by 5'-nucleotidase: 116304146, 116304153, 116288506, 116297906; 5'-nucleotidase: 116305311.
  Uridine => UMP. ATP + Uridine <=> ADP + UMP (R00964, EC 2.7.1.48). Catalysed by uridine kinase: 116288210, 116290335.
  Uracil <=> Pseudouridine 5'-phosphate. Uracil + D-Ribose 5-phosphate <=> Pseudouridine 5'-phosphate + H2O (R01055, EC 4.2.1.70). Catalysed by pseudouridylate synthase / pseudouridine kinase: 116299771.
  Uridine => UMP. UTP + Uridine <=> UDP + UMP (R00967). Catalysed by uridine kinase: 116288210, 116290335.
  Uridine => UMP. GTP + Uridine <=> GDP + UMP (R00968, EC 2.7.1.48). Catalysed by uridine kinase: 116288210, 116290335.
  Uridine => UMP. ITP + Uridine <=> IDP + UMP (R00970). Catalysed by uridine kinase: 116288210, 116290335.
  Uridine <=> Uracil. Uridine + Orthophosphate <=> Uracil + alpha-D-Ribose 1-phosphate (R01876, EC 2.4.2.3). Catalysed by uridine phosphorylase: 116293467.
  Uridine => UMP. dGTP + Uridine <=> dGDP + UMP (R01880). Catalysed by uridine kinase: 116288210, 116290335.
  Uridine => UMP. dTTP + Uridine <=> dTDP + UMP (R02097). Catalysed by uridine kinase: 116288210, 116290335.
  Uridine => UMP. dCTP + Uridine <=> dCDP + UMP (R02327). Catalysed by uridine kinase: 116288210, 116290335.
  Uridine => UMP. dUTP + Uridine <=> dUDP + UMP (R02332). Catalysed by uridine kinase: 116288210, 116290335.
  UDP => UMP. UDP + H2O <=> UMP + Orthophosphate (R00155, EC 3.6.1.5, 3.6.1.6). Catalysed by apyrase: 116307007, 116307079, 116307083; ectonucleoside triphosphate diphosphohydrolase 5/6: 116302627, 116295465; soluble calcium-activated nucleotidase 1: 116307456; ectonucleoside triphosphate diphosphohydrolase 4: 116299038.
  dUMP => dUDP. ATP + dUMP <=> ADP + dUDP (R02098, EC 2.7.4.9). Catalysed by dTMP kinase: 116291695.
  dUMP => Deoxyuridine. dUMP + H2O <=> Deoxyuridine + Orthophosphate (R02102, EC 3.1.3.5, 3.1.3.89). Catalysed by 5'-nucleotidase: 116304146, 116304153, 116288506, 116297906; 5'-deoxynucleotidase: 116293103; 5'-nucleotidase: 116305311.
  Deoxyuridine => dUMP. ATP + Deoxyuridine <=> ADP + dUMP (R02099, EC 2.7.1.21). Catalysed by thymidine kinase: 116302793, 116298766, 116299438.
  Deoxyuridine <=> Uracil. Deoxyuridine + Orthophosphate <=> Uracil + 2-Deoxy-D-ribose 1-phosphate (R02484, EC 2.4.2.3, 2.4.2.4). Catalysed by uridine phosphorylase: 116293467; thymidine phosphorylase: 116289907, 116289908.
  dTMP => Thymidine. dTMP + H2O <=> Thymidine + Orthophosphate (R01569, EC 3.1.3.5, 3.1.3.89). Catalysed by 5'-nucleotidase: 116304146, 116304153, 116288506, 116297906; 5'-deoxynucleotidase: 116293103; 5'-nucleotidase: 116305311.
  Thymidine => dTMP. ATP + Thymidine <=> ADP + dTMP (R01567, EC 2.7.1.21). Catalysed by thymidine kinase: 116302793, 116298766, 116299438.
  Thymidine <=> Thymine + 2-Deoxy-D-ribose 1-phosphate. Thymidine + Orthophosphate <=> Thymine + 2-Deoxy-D-ribose 1-phosphate (R01570, EC 2.4.2.4). Catalysed by thymidine phosphorylase: 116289907, 116289908.
  dTDP => dTMP. dTDP + H2O <=> dTMP + Orthophosphate (R02092, EC 3.6.1.5). Catalysed by apyrase: 116307007, 116307079, 116307083.
  dTTP => dTDP. dTTP + H2O <=> dTDP + Orthophosphate (R02095, EC 3.6.1.5). Catalysed by apyrase: 116307007, 116307079, 116307083.
  dTTP => dTMP. dTTP + H2O <=> dTMP + Diphosphate (R11323, EC 3.6.1.9). Catalysed by ectonucleotide pyrophosphatase/phosphodiesterase family member 1/3: 116288875.
  UTP => UDP. UTP + H2O <=> UDP + Orthophosphate (R00159, EC 3.6.1.5). Catalysed by apyrase: 116307007, 116307079, 116307083.
  UTP => UMP. UTP + H2O <=> UMP + Diphosphate (R00662, EC 3.6.1.9). Catalysed by ectonucleotide pyrophosphatase/phosphodiesterase family member 1/3: 116288875.
  CTP => CMP. CTP + H2O <=> CMP + Diphosphate (R00515, EC 3.6.1.9). Catalysed by ectonucleotide pyrophosphatase/phosphodiesterase family member 1/3: 116288875.
  Cytidine => CMP. ATP + Cytidine <=> ADP + CMP (R00513, EC 2.7.1.48). Catalysed by uridine kinase: 116288210, 116290335.
  CMP => Cytidine. CMP + H2O <=> Cytidine + Orthophosphate (R00511, EC 3.1.3.5, 3.1.3.91). Catalysed by 5'-nucleotidase: 116304146, 116304153, 116288506, 116297906; 5'-nucleotidase: 116305311; 7-methylguanosine nucleotidase: 116302708.
  Cytidine => CMP. UTP + Cytidine <=> UDP + CMP (R00516). Catalysed by uridine kinase: 116288210, 116290335.
  CMP <=> CDP. ATP + CMP <=> ADP + CDP (R00512, EC 2.7.4.14). Catalysed by UMP-CMP kinase: 116299753.
  CDP => CMP. CDP + H2O <=> CMP + Orthophosphate (R00514, EC 3.6.1.5). Catalysed by apyrase: 116307007, 116307079, 116307083.
  dCTP => dCMP. dCTP + H2O <=> dCMP + Diphosphate (R01668, EC 3.6.1.12). Catalysed by dCTP diphosphatase: 116293975.
  dCMP => dUMP. dCMP + H2O <=> dUMP + Ammonia (R01663, EC 3.5.4.12). Catalysed by dCMP deaminase: 116291880.
  dCMP => Deoxycytidine. dCMP + H2O <=> Deoxycytidine + Orthophosphate (R01664, EC 3.1.3.5, 3.1.3.89). Catalysed by 5'-nucleotidase: 116304146, 116304153, 116288506, 116297906; 5'-deoxynucleotidase: 116293103; 5'-nucleotidase: 116305311.
  dCMP <=> dCDP. ATP + dCMP <=> ADP + dCDP (R01665, EC 2.7.4.14). Catalysed by UMP-CMP kinase: 116299753.
  2'-Deoxy-5-hydroxymethylcytidine-5'-diphosphate => 2'-Deoxy-5-hydroxymethylcytidine-5'-triphosphate. 2'-Deoxy-5-hydroxymethylcytidine-5'-diphosphate + ATP <=> 2'-Deoxy-5-hydroxymethylcytidine-5'-triphosphate + ADP (R00139, EC 2.7.4.6). Catalysed by nucleoside-diphosphate kinase: 116286768, 116296968, 116288840.
  Deoxycytidine => Deoxyuridine. Deoxycytidine + H2O <=> Deoxyuridine + Ammonia (R02485, EC 3.5.4.5). Catalysed by cytidine deaminase: 116304989.
  Cytidine => CMP. GTP + Cytidine <=> GDP + CMP (R00517, EC 2.7.1.48). Catalysed by uridine kinase: 116288210, 116290335.
  Cytidine => CMP. dATP + Cytidine <=> dADP + CMP (R01548). Catalysed by uridine kinase: 116288210, 116290335.
  Cytidine => Uridine. Cytidine + H2O <=> Uridine + Ammonia (R01878, EC 3.5.4.5). Catalysed by cytidine deaminase: 116304989.
  Cytidine => CMP. dGTP + Cytidine <=> dGDP + CMP (R02091). Catalysed by uridine kinase: 116288210, 116290335.
  Cytidine => CMP. dCTP + Cytidine <=> dCDP + CMP (R02371). Catalysed by uridine kinase: 116288210, 116290335.
  Cytidine => CMP. dUTP + Cytidine <=> dUDP + CMP (R02372). Catalysed by uridine kinase: 116288210, 116290335.
  CTP => CDP. CTP + H2O <=> CDP + Orthophosphate (R00569, EC 3.6.1.5). Catalysed by apyrase: 116307007, 116307079, 116307083.
  P1,P4-Bis(5'-uridyl) tetraphosphate => UTP. P1,P4-Bis(5'-uridyl) tetraphosphate + H2O <=> UTP + UMP (R00969, EC 3.6.1.17). Catalysed by bis(5'-nucleosidyl)-tetraphosphatase: 116299953.
  Pseudouridine => Pseudouridine 5'-phosphate. ATP + Pseudouridine <=> ADP + Pseudouridine 5'-phosphate (R03315, EC 2.7.1.83). Catalysed by pseudouridylate synthase / pseudouridine kinase: 116299771.

[Compounds on the reference map, across all species]
UDP; DNA; RNA; CMP; CTP; L-Glutamine; UTP; Urea; beta-Alanine; UMP; Uracil; CDP; 5-Phospho-alpha-D-ribose 1-diphosphate; Carbamoyl phosphate; Thymine; Thymidine; 3-Oxopropanoate; dCMP; Orotate; Uridine; (S)-Dihydroorotate; dTDP; dTMP; dUMP; Cytosine; Malonate; 5,6-Dihydrouracil; N-Carbamoyl-L-aspartate; dCTP; dTTP; dUTP; Cytidine; Deoxyuridine; 2-Deoxy-D-ribose 1-phosphate; dCDP; Barbiturate; Deoxycytidine; 3',5'-Cyclic CMP; 3-Hydroxypropanoate; Orotidine 5'-phosphate; Pseudouridine 5'-phosphate; (R)-3-Amino-2-methylpropanoate; dUDP; 3'-UMP; Carbamate; Pseudouridine; Methylmalonate; 2',3'-Cyclic CMP; 2',3'-Cyclic UMP; 5-Methylcytosine; 3-Ureidopropionate; 5-Hydroxymethyldeoxycytidylate; 5-Methylbarbiturate; 3'-CMP; P1,P4-Bis(5'-uridyl) tetraphosphate; 2'-Deoxy-5-hydroxymethylcytidine-5'-diphosphate; 2'-Deoxy-5-hydroxymethylcytidine-5'-triphosphate; 3-Oxo-3-ureidopropanoate; (Z)-3-Ureidoacrylate peracid; (Z)-3-Peroxyaminoacrylate; Aminoacrylate; Ureidoacrylate; 3-Oxo-3-ureidoisobutyrate; (R)-5,6-Dihydrothymine; (R)-3-Ureidoisobutyrate; 3',5'-Cyclic UMP

The pathway described above: Pyrimidine metabolism - Actinia tenebrosa (Australian red waratah sea anemone)
KEGG pathway aten00240
Class: Metabolism > Nucleotide metabolism

[Modules complete in this genome]
  Pyrimidine degradation, uracil => beta-alanine, thymine => 3-aminoisobutanoate (M00046)
  Pyrimidine ribonucleotide biosynthesis, UMP => UDP/UTP,CDP/CTP (M00052)
  Deoxyribonucleotide biosynthesis, ADP/GDP/CDP/UDP => dATP/dGTP/dCTP/dUTP (M00053)
  Pyrimidine deoxyribonucleotide biosynthesis, UDP => dTTP (M00938)

[Related pathways]
  Pentose phosphate pathway; Arginine biosynthesis; Alanine, aspartate and glutamate metabolism; Valine, leucine and isoleucine degradation; beta-Alanine metabolism
